A KEGG organism pathway
Organism: Halorhabdus sp. BNX81 (Prokaryotes > Archaea > Methanobacteriota > Halorhabdus)
Derived from the reference map by orthology, which does not show that the pathway is active here.

Reactions
- D-Glutamine => D-Glutamate. D-Glutamine + H2O <=> D-Glutamate + Ammonia (R01579, EC 3.5.1.2). Catalysed by phosphoribosylformylglycinamidine synthase subunit PurQ / glutaminase: purQ (HBNXHr_2340).
- meso-2,6-Diaminoheptanedioate => L-Lysine. meso-2,6-Diaminoheptanedioate <=> L-Lysine + CO2 (R00451, EC 4.1.1.20). Catalysed by diaminopimelate decarboxylase: lysA (HBNXHr_1875).

Compounds on the reference map, across all species
Pyruvate; L-Glutamate; 2-Oxoglutarate; Oxaloacetate; Glycine; L-Alanine; L-Lysine; L-Aspartate; L-Arginine; L-Glutamine; L-Serine; L-Methionine; L-Ornithine; L-Phenylalanine; Acetaldehyde; L-Cysteine; D-Alanine; Putrescine; L-Histidine; L-Proline; Phenylpyruvate; L-Threonine; D-Glutamate; D-Aspartate; 5-Aminopentanoate; 2,5-Dioxopentanoate; D-Ornithine; N-Acetyl-L-glutamate; LL-2,6-Diaminoheptanedioate; meso-2,6-Diaminoheptanedioate; UDP-N-acetylmuramoyl-L-alanyl-D-glutamate; D-Lysine; D-Serine; D-Proline; D-Arginine; D-Cysteine; D-Glutamine; D-Threonine; D-Methionine; D-Alanyl-D-alanine; 5-Amino-2-oxopentanoic acid; Hydroxyproline; 4-Methylthio-2-oxobutanoic acid; Bacitracin; Cadaverine; D-Lombricine; 5-Oxo-D-proline; D-Phenylalanine; N-Phospho-D-lombricine; 6-Amino-2-oxohexanoate; 2-Amino-4-oxopentanoic acid; cis-4-Hydroxy-D-proline; 1-Pyrroline-2-carboxylate; 5-Guanidino-2-oxopentanoate; 5-D-Glutamyl-D-glutamyl-peptide; (2R,4S)-2,4-Diaminopentanoate; O-D-Alanyl-poly(ribitol phosphate); 1-Pyrroline-4-hydroxy-2-carboxylate; D-Alanyl-alanyl-poly(glycerolphosphate); (2R,5S)-2,5-Diaminohexanoate; N-Acetyl-D-phenylalanine; 2-Amino-5-oxohexanoate; Linatine; 2-Oxo-4-hydroxy-5-aminovalerate; Pyrrole-2-carboxylate; D-Histidine; Staphylopine; (2S)-2-Amino-4-{[(1R)-1-carboxy-2-(1H-imidazol-4-yl)ethyl]amino}butanoate; N-Acetyl-D-glutamate

The pathway described above: D-Amino acid metabolism - Halorhabdus sp. BNX81
KEGG pathway habn00470
Class: Metabolism > Metabolism of other amino acids

Related pathways
- Glycolysis / Gluconeogenesis; Citrate cycle (TCA cycle); Alanine, aspartate and glutamate metabolism; Glycine, serine and threonine metabolism; Cysteine and methionine metabolism; Lysine biosynthesis; Lysine degradation; Arginine and proline metabolism; Histidine metabolism; Phenylalanine metabolism; Pyruvate metabolism
